Organism: Teichococcus coralli. Proteins placed by automatic annotation (unreviewed entries).

Sub-pathway: 7,8-dihydrofolate from 2-amino-4-hydroxy-6-hydroxymethyl-7,8-dihydropteridine diphosphate and 4-aminobenzoate
Step 2 of 2: tetrahydrofolate synthase (EC 6.3.2.17). Genes: E0493_21330 (A0A845BE91)
  (6S)-5,6,7,8-tetrahydrofolyl-(gamma-L-Glu)(n) + L-glutamate + ATP = (6S)-5,6,7,8-tetrahydrofolyl-(gamma-L-Glu)(n+1) + ADP + phosphate + H(+) [RHEA:10580]

Not placed at a step:
Other members. Genes: folK (E0493_01325, A0A845B476)

Pathway: tetrahydrofolate biosynthesis (cofactor biosynthesis) in Teichococcus coralli.
